Pathway: Sulfur metabolism - Companilactobacillus heilongjiangensis
KEGG pathway lhi00920
Organism: Companilactobacillus heilongjiangensis (Prokaryotes > Bacteria > Bacilli > Companilactobacillus)
The steps and any description are KEGG's general ones. This genome's genes are matched to them by orthology.
Class: Metabolism > Energy metabolism

## Cysteine biosynthesis, serine => cysteine (module M00021, complete in this genome)
(1) L-Serine => O-Acetyl-L-serine. L-Serine + Acetyl-CoA <=> O-Acetyl-L-serine + CoA (R00586, EC 2.3.1.30). Catalysed by serine O-acetyltransferase: JP39_08605.
(2) O-Acetyl-L-serine + Hydrogen sulfide => L-Cysteine. O-Acetyl-L-serine + Hydrogen sulfide <=> L-Cysteine + Acetate (R00897, EC 2.5.1.47). Catalysed by cysteine synthase: JP39_08610.

## Further reactions
3'-Phosphoadenylyl sulfate => Adenylyl sulfate. 3'-Phosphoadenylyl sulfate + H2O <=> Adenylyl sulfate + Orthophosphate (R00508, EC 3.1.3.7). Catalysed by bifunctional oligoribonuclease and PAP phosphatase NrnA: JP39_02685, JP39_11420.

## Other genes on the map
JP39_10355: nitrate ABC transporter substrate-binding protein [K15553]
JP39_10320: ABC transporter permease [K15554]
JP39_10325: sulfonate ABC transporter ATP-binding protein [K15555; EC 7.6.2.14]

## Modules complete in this genome
Cysteine biosynthesis, serine => cysteine (M00021)
